A KEGG organism pathway
Organism: Facklamia hominis (Prokaryotes > Bacteria > Bacilli > Facklamia)
Projected from a reference pathway through KEGG orthologs, so not all of it need apply to this organism.

Interactions and regulation (reference wiring, genes placed by orthology)
  Key: -> activation, -| inhibition, => induced expression, =| repressed expression, --- binding, -+- dissociation, ..> indirect effect, -/- lost interaction, ... state change.
  R0V13_04880 [ampC] -| beta-Lactam antibiotics
  beta-Lactam antibiotics -| R0V13_05155 [mrcA]; R0V13_03600 [pbp1b]; R0V13_02630 [pbp2A]; R0V13_01050 [abcA]
  beta-Lactam antibiotics -> R0V13_02550 [oppA] group (R0V13_02550 [oppA], R0V13_02695 [oppA], R0V13_03800 [oppA], R0V13_02555 [oppB], R0V13_02700 [oppB], R0V13_02560 [oppC], R0V13_02705 [oppC], R0V13_02565 [oppD], R0V13_06795 [oppD], R0V13_08460 [oppD], R0V13_02570 [oppF], R0V13_03595 [oppF], R0V13_06790 [oppF], R0V13_08455 [oppF]) (indirect effect)

Genes
  R0V13_04880: serine hydrolase [K01467; EC 3.5.2.6]
  R0V13_02550: peptide ABC transporter substrate-binding protein [K15580]
  R0V13_02695: peptide ABC transporter substrate-binding protein [K15580]
  R0V13_03800: peptide ABC transporter substrate-binding protein [K15580]
  R0V13_02555: ABC transporter permease [K15581]
  R0V13_02700: ABC transporter permease [K15581]
  R0V13_02560: ABC transporter permease [K15582]
  R0V13_02705: ABC transporter permease [K15582]
  R0V13_02565: ABC transporter ATP-binding protein [K15583]
  R0V13_06795: ABC transporter ATP-binding protein [K15583]
  R0V13_08460: ABC transporter ATP-binding protein [K15583]
  R0V13_02570: ATP-binding cassette domain-containing protein [K10823]
  R0V13_03595: ATP-binding cassette domain-containing protein [K10823]
  R0V13_06790: ATP-binding cassette domain-containing protein [K10823]
  R0V13_08455: ATP-binding cassette domain-containing protein [K10823]
  R0V13_01050: ABC transporter ATP-binding protein [K18104; EC 7.6.2.2]
  R0V13_05155: penicillin-binding transpeptidase domain-containing protein [K05366; EC 2.4.99.28, 3.4.16.4]
  R0V13_03600: transglycosylase domain-containing protein [K03693]
  R0V13_02630: PBP1A family penicillin-binding protein [K12555; EC 2.4.99.28, 3.4.16.4]

Name of this pathway: beta-Lactam resistance - Facklamia hominis
KEGG pathway fhm01501
Class: Human Diseases > Drug resistance: antimicrobial
